Citrate cycle (TCA cycle) - Actinidia eriantha (wild kiwifruit)
KEGG pathway aew00020
Organism: Actinidia eriantha (wild kiwifruit) (Eukaryotes > Plants > Eudicots > Actinidiaceae)
Derived from the reference map by orthology, which does not show that the pathway is active here.
Class: Metabolism > Carbohydrate metabolism

The citrate cycle (TCA cycle, Krebs cycle) is an important aerobic pathway for the final steps of the oxidation of carbohydrates and fatty acids. The cycle starts with acetyl-CoA, the activated form of acetate, derived from glycolysis and pyruvate oxidation for carbohydrates and from beta oxidation of fatty acids. The two-carbon acetyl group in acetyl-CoA is transferred to the four-carbon compound of oxaloacetate to form the six-carbon compound of citrate. In a series of reactions two carbons in citrate are oxidized to CO2 and the reaction pathway supplies NADH for use in the oxidative phosphorylation and other metabolic processes. The pathway also supplies important precursor metabolites including 2-oxoglutarate. At the end of the cycle the remaining four-carbon part is transformed back to oxaloacetate. According to the genome sequence data, many organisms seem to lack genes for the full cycle, but contain genes for specific segments.

[Citrate cycle (TCA cycle, Krebs cycle) (module M00009, complete in this genome)]
1. Acetyl-CoA + Oxaloacetate <=> Citrate. Citrate + CoA <=> Acetyl-CoA + H2O + Oxaloacetate (R00351, EC 2.3.3.1). Catalysed by citrate synthase: 130774508, 130789426, 130751911, 130781325, 130793711.
2. Citrate <=> Isocitrate. Citrate <=> cis-Aconitate + H2O (R01325, EC 4.2.1.3). Catalysed by aconitate hydratase: 130763146, 130789880, 130791716. Then: Isocitrate <=> cis-Aconitate + H2O (R01900, EC 4.2.1.3). Catalysed by aconitate hydratase: 130763146, 130789880, 130791716. Alternatively: Citrate <=> Isocitrate (R01324, EC 4.2.1.3). Catalysed by aconitate hydratase: 130763146, 130789880, 130791716.
3. Isocitrate => 2-Oxoglutarate. Isocitrate + NADP+ <=> Oxalosuccinate + NADPH + H+ (R01899, EC 1.1.1.42). Catalysed by isocitrate dehydrogenase: 130778157, 130754115, 130784443, 130759169. Then: Oxalosuccinate <=> 2-Oxoglutarate + CO2 (R00268, EC 1.1.1.42). Catalysed by isocitrate dehydrogenase: 130778157, 130754115, 130784443, 130759169. Alternatively: Isocitrate + NADP+ <=> 2-Oxoglutarate + CO2 + NADPH + H+ (R00267, EC 1.1.1.42). Catalysed by isocitrate dehydrogenase: 130778157, 130754115, 130784443, 130759169. Alternatively: Isocitrate + NAD+ <=> 2-Oxoglutarate + CO2 + NADH + H+ (R00709, EC 1.1.1.41). Catalysed by isocitrate dehydrogenase (NAD+): 130760554, 130763553, 130778106, 130780401, 130794822, 130758458, 130784539.
4. 2-Oxoglutarate + Enzyme N6-(lipoyl)lysine => [Dihydrolipoyllysine-residue succinyltransferase] S-succinyldihydrolipoyllysine. 2-Oxoglutarate + Thiamin diphosphate <=> 3-Carboxy-1-hydroxypropyl-ThPP + CO2 (R00621, EC 1.2.4.2). Catalysed by 2-oxoglutarate dehydrogenase E1 component: 130763493, 130793633. Then: 3-Carboxy-1-hydroxypropyl-ThPP + Enzyme N6-(lipoyl)lysine <=> [Dihydrolipoyllysine-residue succinyltransferase] S-succinyldihydrolipoyllysine + Thiamin diphosphate (R03316, EC 1.2.4.2). Catalysed by 2-oxoglutarate dehydrogenase E1 component: 130763493, 130793633. Alternatively: 2-Oxoglutarate + Enzyme N6-(lipoyl)lysine <=> [Dihydrolipoyllysine-residue succinyltransferase] S-succinyldihydrolipoyllysine + CO2 (R01700, EC 1.2.4.2). Catalysed by 2-oxoglutarate dehydrogenase E1 component: 130763493, 130793633.
5. [Dihydrolipoyllysine-residue succinyltransferase] S-succinyldihydrolipoyllysine <=> Succinyl-CoA + Enzyme N6-(dihydrolipoyl)lysine. Succinyl-CoA + Enzyme N6-(dihydrolipoyl)lysine <=> CoA + [Dihydrolipoyllysine-residue succinyltransferase] S-succinyldihydrolipoyllysine (R02570, EC 2.3.1.61). Catalysed by 2-oxoglutarate dehydrogenase E2 component (dihydrolipoamide succinyltransferase): 130760364, 130762943, 130752014, 130753858, 130772395.
6. Enzyme N6-(dihydrolipoyl)lysine <=> Enzyme N6-(lipoyl)lysine. Enzyme N6-(dihydrolipoyl)lysine + NAD+ <=> Enzyme N6-(lipoyl)lysine + NADH + H+ (R07618, EC 1.8.1.4). Catalysed by dihydrolipoyl dehydrogenase: 130786035, 130763639, 130754324, 130781547, 130757768, 130771344.
7. Succinyl-CoA <=> Succinate. GTP + Succinate + CoA <=> GDP + Orthophosphate + Succinyl-CoA (R00432, EC 6.2.1.4). Catalysed by succinyl-CoA synthetase alpha subunit: 130791388, 130772286; succinyl-CoA synthetase beta subunit: 130762773, 130792141. Alternatively: ITP + Succinate + CoA <=> IDP + Orthophosphate + Succinyl-CoA (R00727, EC 6.2.1.4). Catalysed by succinyl-CoA synthetase alpha subunit: 130791388, 130772286; succinyl-CoA synthetase beta subunit: 130762773, 130792141.
8. Succinate <=> Fumarate. Quinone + Succinate <=> Hydroquinone + Fumarate (R02164, EC 1.3.5.1). Catalysed by succinate dehydrogenase (ubiquinone) flavoprotein subunit: 130783335, 130785125; succinate dehydrogenase (ubiquinone) iron-sulfur subunit: 130777568, 130768218, 130768847.
9. Fumarate <=> (S)-Malate. (S)-Malate <=> Fumarate + H2O (R01082, EC 4.2.1.2). Catalysed by fumarate hydratase, class II: FUM1 (130751684).
10. (S)-Malate <=> Oxaloacetate. (S)-Malate + NAD+ <=> Oxaloacetate + NADH + H+ (R00342, EC 1.1.1.37). Catalysed by malate dehydrogenase: 130760687, 130773206, 130774959, 130764552, 130777978; malate dehydrogenase: 130761995, 130762441, 130762653, 130777345, 130751262, 130778859, 130755154, 130755856, 130769333, 130796115.

[Pyruvate oxidation, pyruvate => acetyl-CoA (module M00307, complete in this genome)]
1. Pyruvate + Thiamin diphosphate => 2-(alpha-Hydroxyethyl)thiamine diphosphate. Pyruvate + Thiamin diphosphate <=> 2-(alpha-Hydroxyethyl)thiamine diphosphate + CO2 (R00014, EC 1.2.4.1). Catalysed by pyruvate dehydrogenase E1 component subunit alpha: 130752532, 130780032, 130780285, 130792297, 130794072; pyruvate dehydrogenase E1 component subunit beta: 130760571, 130750283, 130753479, 130767855, 130771595.
2. 2-(alpha-Hydroxyethyl)thiamine diphosphate + Enzyme N6-(lipoyl)lysine <=> [Dihydrolipoyllysine-residue acetyltransferase] S-acetyldihydrolipoyllysine + Thiamin diphosphate (R03270, EC 1.2.4.1). Catalysed by pyruvate dehydrogenase E1 component subunit alpha: 130752532, 130780032, 130780285, 130792297, 130794072; pyruvate dehydrogenase E1 component subunit beta: 130760571, 130750283, 130753479, 130767855, 130771595.
3. [Dihydrolipoyllysine-residue acetyltransferase] S-acetyldihydrolipoyllysine <=> Acetyl-CoA + Enzyme N6-(dihydrolipoyl)lysine. Acetyl-CoA + Enzyme N6-(dihydrolipoyl)lysine <=> CoA + [Dihydrolipoyllysine-residue acetyltransferase] S-acetyldihydrolipoyllysine (R02569, EC 2.3.1.12). Catalysed by pyruvate dehydrogenase E2 component (dihydrolipoyllysine-residue acetyltransferase): 130788694, 130776441, 130750400, 130765797, 130769122, 130758836, LTA3 (130759732).
  Alternative to steps 1-3: Pyruvate => Acetyl-CoA. Pyruvate + CoA + NAD+ <=> Acetyl-CoA + CO2 + NADH + H+ (R00209, EC 1.2.1.104). Catalysed by pyruvate dehydrogenase E1 component subunit alpha: 130752532, 130780032, 130780285, 130792297, 130794072; pyruvate dehydrogenase E1 component subunit beta: 130760571, 130750283, 130753479, 130767855, 130771595; dihydrolipoyl dehydrogenase: 130786035, 130763639, 130754324, 130781547, 130757768, 130771344; pyruvate dehydrogenase E2 component (dihydrolipoyllysine-residue acetyltransferase): 130788694, 130776441, 130750400, 130765797, 130769122, 130758836, LTA3.
4. Enzyme N6-(dihydrolipoyl)lysine <=> Enzyme N6-(lipoyl)lysine. Reaction R07618 (130786035, 130763639, 130754324, 130781547, 130757768, 130771344), as in step 6 of module M00009.

[Further reactions]
  Acetyl-CoA + Oxaloacetate <=> Citrate. ATP + Citrate + CoA <=> ADP + Orthophosphate + Acetyl-CoA + Oxaloacetate (R00352, EC 2.3.3.8). Catalysed by ATP citrate (pro-S)-lyase: 130760759, 130763382, 130790981, 130780063, 130754345, 130771294, 130771403.
  Oxaloacetate => Phosphoenolpyruvate. ATP + Oxaloacetate <=> ADP + Phosphoenolpyruvate + CO2 (R00341, EC 4.1.1.49). Catalysed by phosphoenolpyruvate carboxykinase (ATP): 130776612, 130777334, 130768122, 130758398.

[Compounds on the reference map, across all species]
Pyruvate; Acetyl-CoA; 2-Oxoglutarate; Oxaloacetate; Succinate; Thiamin diphosphate; Phosphoenolpyruvate; Succinyl-CoA; Fumarate; (S)-Malate; Citrate; Isocitrate; cis-Aconitate; 2-(alpha-Hydroxyethyl)thiamine diphosphate; Oxalosuccinate; 3-Carboxy-1-hydroxypropyl-ThPP; Enzyme N6-(lipoyl)lysine; Enzyme N6-(dihydrolipoyl)lysine; [Dihydrolipoyllysine-residue succinyltransferase] S-succinyldihydrolipoyllysine; [Dihydrolipoyllysine-residue acetyltransferase] S-acetyldihydrolipoyllysine

[Modules complete in this genome]
  Citrate cycle, first carbon oxidation, oxaloacetate => 2-oxoglutarate (M00010)
  Citrate cycle, second carbon oxidation, 2-oxoglutarate => oxaloacetate (M00011)
  Gluconeogenesis, oxaloacetate => fructose-6P (M00003)
  Citrate cycle (TCA cycle, Krebs cycle) (M00009)
  Pyruvate oxidation, pyruvate => acetyl-CoA (M00307)

[Related pathways]
  Glycolysis / Gluconeogenesis; Ascorbate and aldarate metabolism; Fatty acid biosynthesis; Fatty acid elongation; Fatty acid degradation; Oxidative phosphorylation; Arginine biosynthesis; Alanine, aspartate and glutamate metabolism; Valine, leucine and isoleucine degradation; Tyrosine metabolism; D-Amino acid metabolism; Glyoxylate and dicarboxylate metabolism
